L-methionine biosynthesis via de novo pathway in Aspergillus piperis CBS 112811

Class: Amino-acid biosynthesis. Proteins placed by automatic annotation (unreviewed entries).

Sub-pathway: L-homoserine from L-aspartate
Step 3 of 3: homoserine dehydrogenase (EC 1.1.1.3). Genes: BO85DRAFT_365528 (A0A8G1R895)
  L-homoserine + NADP(+) = L-aspartate 4-semialdehyde + NADPH + H(+) [RHEA:15761]

Not placed at a step:
Other members. Genes: BO85DRAFT_449703 (A0A8G1VLQ6)
